Organism: Demequina mangrovi. Proteins placed by automatic annotation (unreviewed entries).

Sub-pathway: L-tryptophan from chorismate
Step 1 of 5: anthranilate synthase (EC 4.1.3.27). Genes: trpE (SAMN05421637_0024, A0A1H6TQ33)
  chorismate + L-glutamine = anthranilate + pyruvate + L-glutamate + H(+) [RHEA:21732]
Step 2 of 5: anthranilate phosphoribosyltransferase (EC 2.4.2.18). Genes: trpD (SAMN05421637_0348, A0A1H6UC60)
  N-(5-phospho-beta-D-ribosyl)anthranilate + diphosphate = 5-phospho-alpha-D-ribose 1-diphosphate + anthranilate [RHEA:11768]
Step 4 of 5: indole-3-glycerol-phosphate synthase (EC 4.1.1.48). Genes: trpC (SAMN05421637_0026, A0A1H6THA1)
  1-(2-carboxyphenylamino)-1-deoxy-D-ribulose 5-phosphate + H(+) = (1S,2R)-1-C-(indol-3-yl)glycerol 3-phosphate + CO2 + H2O [RHEA:23476]
Step 5 of 5: tryptophan synthase (EC 4.2.1.20). Genes: trpB (SAMN05421637_0027, A0A1H6THD1), trpA (SAMN05421637_0028, A0A1H6TTB6)
  (1S,2R)-1-C-(indol-3-yl)glycerol 3-phosphate + L-serine = D-glyceraldehyde 3-phosphate + L-tryptophan + H2O [RHEA:10532]

Pathway: L-tryptophan biosynthesis (amino-acid biosynthesis) in Demequina mangrovi.
